Lipoprotein biosynthesis (signal peptide cleavage) in Martinezella hainanensis

Class: Protein modification. Proteins placed by automatic annotation (unreviewed entries).

Other members. Genes: lspA (GA0061100_108232, A0A1C3VVR2)
